Cell division > meiotic recombination > DNA strand exchange
Lotus japonicus, MapMan bin assignment (MapMan store resource 543)

Identifier: 13.3.4
Parent bin: Cell division > meiotic recombination
Child terms with annotated genes: Cell division > meiotic recombination > DNA strand exchange > recombinase (DMC1) (1); Cell division > meiotic recombination > DNA strand exchange > RAD51c-XRCC3 accessory DSB repair heterodimer (2); Cell division > meiotic recombination > DNA strand exchange > RPA presynaptic filament assembly factor complex (9); Cell division > meiotic recombination > DNA strand exchange > HOP2-MND1 presynaptic filament stabilization complex (2)

Cell division > meiotic recombination > DNA strand exchange > recombinase (DMC1) (1):
- lotjagi5g1v0309600

Cell division > meiotic recombination > DNA strand exchange > RAD51c-XRCC3 accessory DSB repair heterodimer (2):
- lotjagi3g1v0435300
- lotjagi6g1v0021400

Cell division > meiotic recombination > DNA strand exchange > RPA presynaptic filament assembly factor complex (9):
lotjagi6g1v0226500, lotjagi2g1v0343000, lotjagi4g1v0301800, lotjagi4g1v0327100, lotjagi5g1v0344400, lotjagi5g1v0065200, lotjagi1g1v0393200, lotjagi4g1v0255200, lotjagi1g1v0675300

Cell division > meiotic recombination > DNA strand exchange > HOP2-MND1 presynaptic filament stabilization complex (2):
- lotjagi2g1v0278700
- lotjagi2g1v0228800
